MapMan bin: Secondary metabolism > terpenoids > carotenoid biosynthesis > carotenes > phytoene synthase (PSY)
Species: Brassica napus
Database: MapMan bin assignment (PLAZA 5.0)
Identifier: 9.1.6.1.1
Parent bin: Secondary metabolism > terpenoids > carotenoid biosynthesis > carotenes

Genes assigned to this bin (6):
C02p08870, A03p08230, C09p59950, C03p09530, A10p22160, A02p04030
